Histidine metabolism - Polymorphobacter sp. PAMC 29334
KEGG pathway poq00340
Organism: Polymorphobacter sp. PAMC 29334 (Prokaryotes > Bacteria > Alphaproteobacteria > Polymorphobacter)
The steps and any description are KEGG's general ones. This genome's genes are matched to them by orthology.
Class: Metabolism > Amino acid metabolism

Histidine biosynthesis, PRPP => histidine (module M00026, complete in this genome)
1) 5-Phospho-alpha-D-ribose 1-diphosphate <=> 1-(5-Phospho-D-ribosyl)-ATP. 1-(5-Phospho-D-ribosyl)-ATP + Diphosphate <=> ATP + 5-Phospho-alpha-D-ribose 1-diphosphate (R01071, EC 2.4.2.17). Catalysed by ATP phosphoribosyltransferase: hisG (KZX46_06880); ATP phosphoribosyltransferase regulatory subunit: KZX46_17050.
2) 1-(5-Phospho-D-ribosyl)-ATP => Phosphoribosyl-AMP. 1-(5-Phospho-D-ribosyl)-ATP + H2O <=> Phosphoribosyl-AMP + Diphosphate (R04035, EC 3.6.1.31). Catalysed by phosphoribosyl-ATP pyrophosphohydrolase: KZX46_05705.
3) Phosphoribosyl-AMP => 5-(5-Phospho-D-ribosylaminoformimino)-1-(5-phosphoribosyl)-imidazole-4-carboxamide. Phosphoribosyl-AMP + H2O <=> 5-(5-Phospho-D-ribosylaminoformimino)-1-(5-phosphoribosyl)-imidazole-4-carboxamide (R04037, EC 3.5.4.19). Catalysed by phosphoribosyl-AMP cyclohydrolase: hisI (KZX46_11295).
4) 5-(5-Phospho-D-ribosylaminoformimino)-1-(5-phosphoribosyl)-imidazole-4-carboxamide <=> N-(5'-Phospho-D-1'-ribulosylformimino)-5-amino-1-(5''-phospho-D-ribosyl)-4-imidazolecarboxamide (R04640, EC 5.3.1.16). Catalysed by phosphoribosylformimino-5-aminoimidazole carboxamide ribotide isomerase: hisA (KZX46_05695).
5) N-(5'-Phospho-D-1'-ribulosylformimino)-5-amino-1-(5''-phospho-D-ribosyl)-4-imidazolecarboxamide => D-erythro-1-(Imidazol-4-yl)glycerol 3-phosphate. N-(5'-Phospho-D-1'-ribulosylformimino)-5-amino-1-(5''-phospho-D-ribosyl)-4-imidazolecarboxamide + L-Glutamine <=> D-erythro-1-(Imidazol-4-yl)glycerol 3-phosphate + 1-(5'-Phosphoribosyl)-5-amino-4-imidazolecarboxamide + L-Glutamate (R04558, EC 4.3.2.10). Catalysed by imidazole glycerol-phosphate synthase subunit HisF: hisF (KZX46_05700); imidazole glycerol-phosphate synthase subunit HisH: hisH (KZX46_05690).
6) D-erythro-1-(Imidazol-4-yl)glycerol 3-phosphate => 3-(Imidazol-4-yl)-2-oxopropyl phosphate. D-erythro-1-(Imidazol-4-yl)glycerol 3-phosphate <=> 3-(Imidazol-4-yl)-2-oxopropyl phosphate + H2O (R03457, EC 4.2.1.19). Catalysed by imidazoleglycerol-phosphate dehydratase: hisB (KZX46_05685).
7) 3-(Imidazol-4-yl)-2-oxopropyl phosphate <=> L-Histidinol phosphate. L-Histidinol phosphate + 2-Oxoglutarate <=> 3-(Imidazol-4-yl)-2-oxopropyl phosphate + L-Glutamate (R03243, EC 2.6.1.9). Catalysed by histidinol-phosphate aminotransferase: hisC (KZX46_04015).
8) L-Histidinol phosphate => L-Histidinol. L-Histidinol phosphate + H2O <=> L-Histidinol + Orthophosphate (R03013, EC 3.1.3.15). Catalysed by histidinol-phosphatase: hisN (KZX46_05835).
9) L-Histidinol => L-Histidinal. L-Histidinol + NAD+ <=> L-Histidinal + NADH + H+ (R03012, EC 1.1.1.23). Catalysed by histidinol dehydrogenase: hisD (KZX46_06885).
10) L-Histidinal => L-Histidine. L-Histidinal + H2O + NAD+ <=> L-Histidine + NADH + H+ (R01163, EC 1.1.1.23). Catalysed by histidinol dehydrogenase: hisD.

Further reactions
- L-Histidine => Hercynine. L-Histidine + 3 S-Adenosyl-L-methionine + H+ <=> Hercynine + 3 S-Adenosyl-L-homocysteine (R01169, EC 2.1.1.44). Catalysed by L-histidine Nalpha-methyltransferase: egtD (KZX46_04790).
- Imidazole-4-acetaldehyde => Imidazole-4-acetate. Imidazole-4-acetaldehyde + NAD+ + H2O <=> Imidazole-4-acetate + NADH + H+ (R04065, EC 1.2.1.3). Catalysed by aldehyde dehydrogenase (NAD+): KZX46_19200.
- N-Methylhistamine => Methylimidazole acetaldehyde. N-Methylhistamine + H2O + Oxygen <=> Methylimidazole acetaldehyde + Ammonia + Hydrogen peroxide (R04674, EC 1.4.3.4). Catalysed by monoamine oxidase: KZX46_10755, KZX46_11765, KZX46_17355.

Compounds on the reference map, across all species
L-Glutamate; 2-Oxoglutarate; L-Aspartate; 5-Phospho-alpha-D-ribose 1-diphosphate; L-Histidine; Carnosine; Histamine; N-Formimino-L-glutamate; Urocanate; L-Histidinol; N-Formyl-L-aspartate; N-Formyl-L-glutamate; L-Histidinol phosphate; N(pi)-Methyl-L-histidine; beta-Alanyl-N(pi)-methyl-L-histidine; 3-(Imidazol-4-yl)-2-oxopropyl phosphate; L-Histidinal; 1-(5-Phospho-D-ribosyl)-ATP; Phosphoribosyl-AMP; Imidazole-4-acetate; Imidazol-5-yl-pyruvate; N-Formimino-L-aspartate; 4-Imidazolone-5-propanoate; 1-(5-Phosphoribosyl)imidazole-4-acetate; D-erythro-1-(Imidazol-4-yl)glycerol 3-phosphate; 1-(5'-Phosphoribosyl)-5-amino-4-imidazolecarboxamide; 5-(5-Phospho-D-ribosylaminoformimino)-1-(5-phosphoribosyl)-imidazole-4-carboxamide; N-(5'-Phospho-D-1'-ribulosylformimino)-5-amino-1-(5''-phospho-D-ribosyl)-4-imidazolecarboxamide; N-Methylhistamine; Imidazole-4-acetaldehyde; (1-Ribosylimidazole)-4-acetate; 4-Imidazolone-5-acetate; 4-(beta-Acetylaminoethyl)imidazole; Hydantoin-5-propionate; Imidazole lactate; Ergothioneine; Thiourocanic acid; 4-Oxoglutaramate; Hercynine; Methylimidazole acetaldehyde; Methylimidazoleacetic acid; N-Carbamyl-L-glutamate; Isoglutamine; Formylisoglutamine; Dihydrourocanate; S-(Hercyn-2-yl)-L-cysteine S-oxide; gamma-L-Glutamyl-S-(hercyn-2-yl)-L-cysteine S-oxide

Modules complete in this genome
- Histidine biosynthesis, PRPP => histidine (M00026)

Related pathways
- Pentose phosphate pathway; Purine metabolism; Alanine, aspartate and glutamate metabolism
